Receptor: TGM2
Organism: Ovis aries

Ligands in cell-cell communication lists:
- ADGRG1: listed by ConnectomeDB2025; inferred from the human pair; PMID 16757564